# Alanine, aspartate and glutamate metabolism - Drosophila hydei
KEGG pathway dhe00250
Organism: Drosophila hydei (Eukaryotes > Animals > Insects > Diptera)
The steps and any description are KEGG's general ones. This genome's genes are matched to them by orthology.
Class: Metabolism > Amino acid metabolism

GABA (gamma-Aminobutyrate) shunt (module M00027, complete in this genome)
1) L-Glutamate => 4-Aminobutanoate. L-Glutamate <=> 4-Aminobutanoate + CO2 (R00261, EC 4.1.1.15). Catalysed by glutamate decarboxylase: Gad1 (111597478).
2) 4-Aminobutanoate <=> Succinate semialdehyde. 4-Aminobutanoate + 2-Oxoglutarate <=> Succinate semialdehyde + L-Glutamate (R01648, EC 2.6.1.19). Catalysed by 4-aminobutyrate aminotransferase / (S)-3-amino-2-methylpropionate transaminase: Gabat (111604296).
3) Succinate semialdehyde => Succinate. Succinate semialdehyde + NAD+ + H2O <=> Succinate + NADH + H+ (R00713, EC 1.2.1.24). Catalysed by succinate-semialdehyde dehydrogenase: Ssadh (111603016).

Further reactions
L-Glutamate <=> Ammonia + 2-Oxoglutarate. L-Glutamate + NAD+ + H2O <=> 2-Oxoglutarate + Ammonia + NADH + H+ (R00243, EC 1.4.1.3). Catalysed by glutamate dehydrogenase (NAD(P)+): 111596601, 111596602, Gdh (111598274).
L-Glutamine + 2-Oxoglutarate => L-Glutamate. 2 L-Glutamate + NAD+ <=> L-Glutamine + 2-Oxoglutarate + NADH + H+ (R00093, EC 1.4.1.14). Catalysed by glutamate synthase (NADH): 111605684.
L-Glutamate <=> Ammonia + 2-Oxoglutarate. L-Glutamate + NADP+ + H2O <=> 2-Oxoglutarate + Ammonia + NADPH + H+ (R00248, EC 1.4.1.3). Catalysed by glutamate dehydrogenase (NAD(P)+): 111596601, 111596602, Gdh.
L-Glutamate => L-Glutamine. ATP + L-Glutamate + Ammonia <=> ADP + Orthophosphate + L-Glutamine (R00253, EC 6.3.1.2). Catalysed by glutamine synthetase: Gs1 (111595994), Gs2 (111601829).
L-Glutamine => Ammonia + L-Glutamate. L-Glutamine + H2O <=> L-Glutamate + Ammonia (R00256, EC 3.5.1.2, 6.3.5.5). Catalysed by glutaminase: GLS (111605230); carbamoyl-phosphate synthase / aspartate carbamoyltransferase / dihydroorotase: rudimentary (111598350).
L-Glutamine => Carbamoyl phosphate. 2 ATP + L-Glutamine + HCO3- + H2O <=> 2 ADP + Orthophosphate + L-Glutamate + Carbamoyl phosphate (R00575, EC 6.3.5.5). Catalysed by carbamoyl-phosphate synthase / aspartate carbamoyltransferase / dihydroorotase: rudimentary.
2-Oxoglutaramate => 2-Oxoglutarate. 2-Oxoglutaramate + H2O <=> 2-Oxoglutarate + Ammonia (R00269, EC 3.5.1.3). Catalysed by omega-amidase: 111595711, 111595720, 111602607.
L-Glutamine => D-Glucosamine 6-phosphate. L-Glutamine + D-Fructose 6-phosphate <=> L-Glutamate + D-Glucosamine 6-phosphate (R00768, EC 2.6.1.16). Catalysed by glutamine---fructose-6-phosphate transaminase (isomerizing): 111598756, Gfat2 (111601493).
L-Glutamine => 5-Phosphoribosylamine. 5-Phosphoribosylamine + Diphosphate + L-Glutamate <=> L-Glutamine + 5-Phospho-alpha-D-ribose 1-diphosphate + H2O (R01072, EC 2.4.2.14). Catalysed by amidophosphoribosyltransferase: 111595332, 111601045.
(S)-1-Pyrroline-5-carboxylate <=> L-Glutamate. (S)-1-Pyrroline-5-carboxylate + NAD+ + 2 H2O <=> L-Glutamate + NADH + H+ (R00707, EC 1.2.1.88). Catalysed by 1-pyrroline-5-carboxylate dehydrogenase: P5CDh1 (111594908), P5CDh2 (111599431).
(S)-1-Pyrroline-5-carboxylate <=> L-Glutamate. (S)-1-Pyrroline-5-carboxylate + NADP+ + 2 H2O <=> L-Glutamate + NADPH + H+ (R00708, EC 1.2.1.88). Catalysed by 1-pyrroline-5-carboxylate dehydrogenase: P5CDh1, P5CDh2.
L-Alanine <=> Pyruvate. L-Alanine + 2-Oxoglutarate <=> Pyruvate + L-Glutamate (R00258, EC 2.6.1.2). Catalysed by alanine transaminase: 111596884.
L-Alanine => Pyruvate. L-Alanine + Glyoxylate <=> Pyruvate + Glycine (R00369, EC 2.6.1.44). Catalysed by alanine-glyoxylate transaminase / (R)-3-amino-2-methylpropionate-pyruvate transaminase: 111595344; alanine-glyoxylate transaminase / serine-glyoxylate transaminase / serine-pyruvate transaminase: Agxt (111596470).
2-Oxosuccinamate => Oxaloacetate. 2-Oxosuccinamate + H2O <=> Oxaloacetate + Ammonia (R00348, EC 3.5.1.3). Catalysed by omega-amidase: 111595711, 111595720, 111602607.
L-Aspartate <=> Oxaloacetate. L-Aspartate + 2-Oxoglutarate <=> Oxaloacetate + L-Glutamate (R00355, EC 2.6.1.1). Catalysed by aspartate aminotransferase, cytoplasmic: 111597346, Got1 (111599987), 111605092; aspartate aminotransferase, mitochondrial: Got2 (111596302).
D-Aspartate => Oxaloacetate. D-Aspartate + H2O + Oxygen <=> Oxaloacetate + Ammonia + Hydrogen peroxide (R00359, EC 1.4.3.1). Catalysed by D-aspartate oxidase: Daao1 (111593301).
L-Asparagine => L-Aspartate. L-Asparagine + H2O <=> L-Aspartate + Ammonia (R00485, EC 3.5.1.1). Catalysed by L-asparaginase / beta-aspartyl-peptidase: 111601914, 111603888.
L-Aspartate <=> L-Asparagine. ATP + L-Aspartate + L-Glutamine + H2O <=> AMP + Diphosphate + L-Asparagine + L-Glutamate (R00578, EC 6.3.5.4). Catalysed by asparagine synthase (glutamine-hydrolysing): 111594368, 111594386, 115483741, 115483759.
L-Aspartate => N6-(1,2-Dicarboxyethyl)-AMP. GTP + IMP + L-Aspartate <=> GDP + Orthophosphate + N6-(1,2-Dicarboxyethyl)-AMP (R01135, EC 6.3.4.4). Catalysed by adenylosuccinate synthase: Adss (111600786).
N6-(1,2-Dicarboxyethyl)-AMP => Fumarate. N6-(1,2-Dicarboxyethyl)-AMP <=> Fumarate + AMP (R01083, EC 4.3.2.2). Catalysed by adenylosuccinate lyase: Adsl (111600938).
L-Aspartate => N-Carbamoyl-L-aspartate. Carbamoyl phosphate + L-Aspartate <=> Orthophosphate + N-Carbamoyl-L-aspartate (R01397, EC 2.1.3.2). Catalysed by carbamoyl-phosphate synthase / aspartate carbamoyltransferase / dihydroorotase: rudimentary.
L-Aspartate => N-(L-Arginino)succinate. ATP + L-Citrulline + L-Aspartate <=> AMP + Diphosphate + N-(L-Arginino)succinate (R01954, EC 6.3.4.5). Catalysed by argininosuccinate synthase: Ass (111592376).
N-(L-Arginino)succinate => Fumarate. N-(L-Arginino)succinate <=> Fumarate + L-Arginine (R01086, EC 4.3.2.1). Catalysed by argininosuccinate lyase: Argl (111600383).

Compounds on the reference map, across all species
Ammonia; Pyruvate; L-Glutamate; 2-Oxoglutarate; Oxaloacetate; L-Alanine; Succinate; L-Aspartate; L-Glutamine; Fumarate; L-Asparagine; Citrate; Carbamoyl phosphate; Succinate semialdehyde; 4-Aminobutanoate; D-Glucosamine 6-phosphate; D-Aspartate; N-Carbamoyl-L-aspartate; 2-Oxoglutaramate; N-Acetyl-L-aspartate; 2-Oxosuccinamate; 5-Phosphoribosylamine; N-(L-Arginino)succinate; N6-(1,2-Dicarboxyethyl)-AMP; (S)-1-Pyrroline-5-carboxylate; N-Acetylaspartylglutamate; beta-Citryl-L-glutamate; N-Acetylaspartylglutamylglutamate

Modules complete in this genome
GABA (gamma-Aminobutyrate) shunt (M00027)

Related pathways
Glycolysis / Gluconeogenesis; Citrate cycle (TCA cycle); Arginine biosynthesis; Purine metabolism; Pyrimidine metabolism; Glycine, serine and threonine metabolism; Arginine and proline metabolism; Histidine metabolism; beta-Alanine metabolism; D-Amino acid metabolism; Glutathione metabolism; Amino sugar and nucleotide sugar metabolism; Pyruvate metabolism; Glyoxylate and dicarboxylate metabolism; Butanoate metabolism; Nicotinate and nicotinamide metabolism; Pantothenate and CoA biosynthesis; Porphyrin metabolism; Nitrogen metabolism
